# O-Antigen nucleotide sugar biosynthesis - Corynebacterium jamesii
KEGG pathway cjam00541
Organism: Corynebacterium jamesii (Prokaryotes > Bacteria > Actinomycetota > Corynebacterium)
Projected from a reference pathway through KEGG orthologs, so not all of it need apply to this organism.
Only part of this genome's gene assignments is listed here.
Class: Metabolism > Glycan biosynthesis and metabolism

Reactions:
* N-Acetyl-alpha-D-glucosamine 1-phosphate => UDP-N-acetyl-alpha-D-glucosamine. UTP + N-Acetyl-alpha-D-glucosamine 1-phosphate <=> Diphosphate + UDP-N-acetyl-alpha-D-glucosamine (R00416, EC 2.7.7.23). Catalysed by bifunctional UDP-N-acetylglucosamine pyrophosphorylase / glucosamine-1-phosphate N-acetyltransferase: glmU (ACKFRT_00420).
